D-alanine biosynthesis in Celeribacter ethanolicus

Class: Amino-acid biosynthesis. Proteins placed by automatic annotation (unreviewed entries).

Sub-pathway: D-alanine from L-alanine
Step 1 of 1: alanine racemase (EC 5.1.1.1). Genes: alr (CEW89_07295, A0A291GB61)
  L-alanine = D-alanine [RHEA:20249]
